Urea cycle in Trichoplax adhaerens

Class: Nitrogen metabolism. Proteins placed by automatic annotation (unreviewed entries).

Sub-pathway: (N(omega)-L-arginino)succinate from L-aspartate and L-citrulline
Step 1 of 1: argininosuccinate synthase (EC 6.3.4.5). Genes: TRIADDRAFT_21771 (B3RNC9)
  L-citrulline + L-aspartate + ATP = 2-(N(omega)-L-arginino)succinate + AMP + diphosphate + H(+) [RHEA:10932]

Sub-pathway: L-ornithine and urea from L-arginine
Step 1 of 1: arginase (EC 3.5.3.1). Genes: TRIADDRAFT_52723 (B3RJY7)
  L-arginine + H2O = urea + L-ornithine [RHEA:20569]
